Organism: Davidia involucrata
Source: MapMan bin assignment (PLAZA 5.0)

Genes assigned to this bin (7):
Dinv07123, Dinv41552, Dinv06560, Dinv36579, Dinv24363, Dinv28624, Dinv28580

MapMan bin: Solute transport > carrier-mediated transport > DMT superfamily > NST-TPT group > nucleotide sugar transporter (GONST1/2/3/4)
Identifier: 24.2.1.1.4
Parent bin: Solute transport > carrier-mediated transport > DMT superfamily > NST-TPT group
